MapMan bin: Protein translocation > mitochondrion > outer mitochondrion membrane TOM translocation system > component OM64
Species: Erigeron canadensis
Database: MapMan bin assignment (PLAZA 5.0)
Identifier: 23.2.1.7
Parent bin: Protein translocation > mitochondrion > outer mitochondrion membrane TOM translocation system

Genes assigned to this bin (1):
- ECA240G0103
